EMBL GEMs Catellicoccus marimammalium M35 04 3: Methionine Metabolism
Organism: Catellicoccus marimammalium M35 04 3
5 reactions and 4 genes.
The model file names no subsystems; reactions are grouped by the subsystem or pathway that their identifiers have in BiGG, VMH, KEGG or MetaCyc, so a group may be only a fragment of its pathway.

reaction | equation | compartment | EC | gene rule | PMID
Cystathionine b-lyase | L-Cystathionine + H2O => L-Homocysteine + Ammonium + Pyruvate | cytosol | 4.4.1.8 | WP_009489735.1 | -
Homocysteine S-methyltransferase | S-Adenosyl-L-methionine + L-Homocysteine => S-Adenosyl-L-homocysteine + H+ + L-Methionine | cytosol | 2.1.1.10 | - | -
S-adenosylhomocysteine nucleosidase | S-Adenosyl-L-homocysteine + H2O => Adenine + S-Ribosyl-L-homocysteine | cytosol | 3.2.2.9 | WP_009491914.1 | -
Cytosine 5 methyltransferase | S-Adenosyl-L-methionine + Cytosine <=> S-Adenosyl-L-homocysteine + H+ + 5-Methylcytosine | cytosol | 2.1.1.37 | WP_009490572.1 | -
Methionine adenosyltransferase | ATP + H2O + L-Methionine => S-Adenosyl-L-methionine + Phosphate + Diphosphate | cytosol | 2.5.1.6 | WP_009491338.1 | -